Organism: Equus caballus. Proteins placed by automatic annotation (unreviewed entries).

Sub-pathway: CTP from cytidine
Step 1 of 3: uridine/cytidine kinase (EC 2.7.1.48). Genes: UCK1 (F6W593), UCK2 (F6WUP2), UCKL1 (A0A3Q2GX65)
  uridine + ATP = UMP + ADP + H(+) [RHEA:16825]
  cytidine + ATP = CMP + ADP + H(+) [RHEA:24674]

Pathway: CTP biosynthesis via salvage pathway (pyrimidine metabolism) in Equus caballus.
